Organism: Oryza sativa ssp. japonica
Source: MapMan bin assignment (PLAZA 5.0)

Genes assigned to this bin (4):
LOC4340223, LOC4329652, LOC4350002, LOC4327971

MapMan bin: Protein modification > cysteine disulfide formation > endoplasmic reticulum > protein disulfide isomerase (PDI-L)
Identifier: 18.12.1.4
Parent bin: Protein modification > cysteine disulfide formation > endoplasmic reticulum
